Protein biosynthesis > translation elongation > eEF5 poly-P/G elongation factor activity > poly-P/G elongation factor (eEF5/eIF5A)
Trochodendron aralioides, MapMan bin assignment (PLAZA 5.0)

Identifier: 17.5.3.1
Parent bin: Protein biosynthesis > translation elongation > eEF5 poly-P/G elongation factor activity

Genes assigned to this bin (5):
TAR383G0110, TAR622G0349, TAR626G1501, TAR374G0702, TAR371G1062
